D-ribose degradation in Haloterrigena alkaliphila

Class: Carbohydrate metabolism. Proteins placed by automatic annotation (unreviewed entries).

Sub-pathway: D-ribose 5-phosphate from beta-D-ribopyranose
Step 2 of 2: ribokinase (EC 2.7.1.15). Genes: rbsK (J0X25_04555, A0A8A2VFF1)
  D-ribose + ATP = D-ribose 5-phosphate + ADP + H(+) [RHEA:13697]
